Organism: Gallus gallus

Inferred computationally, by protein orthology, from the curated human pathway; names of forms and residue numbers follow that pathway's proteins.

Steps, following the curated links (steps without a link are placed after those that make their inputs):

Reaction 1: heme b(in) = heme b(out)
heme [mitochondrial matrix] -> ferroheme [cytosol]
Catalysed by: TATDN3(277-555) [mitochondrial inner membrane], heme transmembrane transporter activity
Where:
  heme = ferroheme b(2-)
  ferroheme = ferroheme b(2-)
PMID: 23187127
Next: step 2
Leads on, in another pathway, to: HMOX1 dimer, HMOX2 cleave heme

Reaction 2: heme b(in) = heme b(out)
ferroheme [cytosol] -> heme [extracellular region]
Catalysed by: TATDN3(1-555) [plasma membrane], heme transmembrane transporter activity
PMID: 18815190, 15369674, 24782769
Next: step 13

Reaction 3: ALAS condenses SUCC-CoA and Gly to form dALA
SUCC-CoA + H+ + Gly -> dALA + CoA + CO2
Takes place in: mitochondrial matrix
Catalysed by: ALAS1 homodimer (pyridoxal phosphate cofactor), 5-aminolevulinate synthase activity (EC 2.3.1.37)
Negative regulators: heme
Where:
  SUCC-CoA = succinyl-CoA(5-)
  Gly = glycine zwitterion
  dALA = 5-ammoniolevulinate
  CoA = coenzyme A(4-)
  ALAS1 homodimer (pyridoxal phosphate cofactor) = complex of 2 PXLP-ALAS1
  PXLP-ALAS1: with N6-pyridoxal phosphate-L-lysine
PMID: 16121195, 1939222

Reaction 4: ALAD condenses 2 dALAs to form PBG
2 dALA -> H+ + PBG + 2 H2O
Takes place in: cytosol
Catalysed by: 8x(ALAD:Zn2+), porphobilinogen synthase activity (EC 4.2.1.24)
Negative regulators: 8xALAD:Pb2+:Zn2+
Where:
  PBG = porphobilinogen(1-)
  8x(ALAD:Zn2+) = complex of 8 ALAD, 8 Zn2+
  8xALAD:Pb2+:Zn2+ = complex of 4 Pb2+, 8 ALAD, 4 Zn2+
  Pb2+ = lead(0)
PMID: 11032841, 10706561, 11032836, 7354072, 15381398
Next: step 5

Reaction 5: 4 PBGs bind to form HMB
4 PBG + H2O -> HMBL + 4 NH4+
Takes place in: cytosol
Catalysed by: HMBS:DIPY, hydroxymethylbilane synthase activity (active unit: HMBS) (EC 2.5.1.61)
Where:
  HMBL = preuroporphyrinogen(8-)
  HMBS:DIPY = complex of DIPY, HMBS
  DIPY = dipyrromethane
PMID: 12773194, 7354069
Next: step 6

Reaction 6: UROS transforms HMB to URO3
HMBL -> H2O + URO3
Takes place in: cytosol
Catalysed by: UROS, uroporphyrinogen-III synthase activity (EC 4.2.1.75)
Where:
  URO3 = uroporphyrinogen III(8-)
PMID: 3805019, 7592565
Next: step 7

Reaction 7: UROD decarboxylates URO3 to COPRO3
4 H+ + URO3 -> 4 CO2 + COPRO3
Takes place in: cytosol
Catalysed by: 2xUROD, carbon-carbon lyase activity (EC 4.1)
Where:
  COPRO3 = coproporphyrinogen III(4-)
  2xUROD = complex of 2 UROD
PMID: 6822570, 9564029, 8644733

Reaction 8: CPO transforms COPRO3 to PPGEN9
COPRO3 + O2 + H+ -> PPGEN9 + 2 CO2 + H2O
Takes place in: mitochondrial intermembrane space
Catalysed by: 2xCPO, coproporphyrinogen oxidase activity (EC 1.3.3.3)
Where:
  PPGEN9 = protoporphyrinogen(2-)
  2xCPO = complex of 2 CPOX(111-454)
PMID: 16258391, 8159699, 666752, 16176984
Next: step 9

Reaction 9: PPO oxidises PPGEN9 to PRIN9
3 O2 + PPGEN9 -> PRIN9 + 3 H2O2
Takes place in: mitochondrial intermembrane space
Catalysed by: 2xPPOX:FAD, protoporphyrinogen oxidase activity, oxygen as acceptor (EC 1.3.3.4)
Where:
  PRIN9 = protoporphyrin(2-)
  2xPPOX:FAD = complex of FAD, 2 PPOX
PMID: 8771201, 23467411

Reaction 10: FECH binds Fe2+ to PRIN9 to form heme
PRIN9 [mitochondrial matrix] + Fe2+ [mitochondrial matrix] -> 2 H+ [mitochondrial matrix] + heme b [mitochondrial inner membrane]
Catalysed by: 2x(FECH:2Fe-2S cluster) [mitochondrial inner membrane], protoporphyrin ferrochelatase activity (EC 4.98.1.1)
Negative regulators: Pb2+ [mitochondrial matrix]
Where:
  2x(FECH:2Fe-2S cluster) = complex of 2 2Fe-2S, 2 FECH
PMID: 11175906, 3327432
Next: step 11

Reaction 11: COX10 transforms heme to heme O
FPP [mitochondrial matrix] + H2O [mitochondrial matrix] + heme b [mitochondrial inner membrane] -> heme O [mitochondrial inner membrane] + PPi [mitochondrial matrix]
Catalysed by: COX10(?-443) (RCJMB04_14f19) [mitochondrial inner membrane], protoheme IX farnesyltransferase activity (EC 2.5.1.141)
Where:
  FPP = 2-trans,6-trans-farnesyl diphosphate(3-)
  heme O = ferroheme o(2-)
PMID: 9177788, 34428995, 8078902
Next: step 12

Reaction 12: COX15 transforms heme O to heme A
2 hydrogen acceptor [mitochondrial matrix] + heme O [mitochondrial inner membrane] + H2O [mitochondrial matrix] -> 2 hydrogen donor [mitochondrial matrix] + heme A [mitochondrial inner membrane]
Catalysed by: COX15 [mitochondrial inner membrane], heme A synthase activity (EC 1.17.99.9)
Where:
  heme A = ferroheme a(2-)
PMID: 9878253, 34428995, 15863660, 15235026, 12474143

Reaction 13: ALB binds extracellular heme
heme + Homologues of ALB -> ALB:heme
Takes place in: extracellular region
Catalysed by: Homologues of ALB, heme binding
Where:
  Homologues of ALB = any of ALB, ALB (AFP)
  ALB:heme = complex of heme, Homologues of ALB
PMID: 20705604, 36979511

Reaction 14: UROD decarboxylates URO1 to COPRO1
4 H+ + URO1 -> 4 CO2 + COPRO1
Takes place in: cytosol
Catalysed by: 2xUROD, carbon-carbon lyase activity (EC 4.1)
Where:
  URO1 = uroporphyrinogen I(8-)
  COPRO1 = coproporphyrinogen I(4-)
PMID: 6822570, 9564029, 8644733

Members (13): AFP, ALAD, ALAS1, ALB, COX15, CPOX, FECH, HMBS, PPOX, RCJMB04_14f19, TATDN3, UROD, UROS

These steps make up the pathway: Heme biosynthesis
Reactome R-GGA-189451; GO: heme biosynthetic process (GO:0006783)

Parent pathway: Porphyrin metabolism

PMID: 20506125, 26774916, 16839620, 10522552